Organism: Chromatocurvus halotolerans. Proteins placed by automatic annotation (unreviewed entries).

Sub-pathway: L-homocysteine from S-adenosyl-L-homocysteine
Step 1 of 1: adenosylhomocysteinase (EC 3.13.2.1). Genes: ahcY (EV688_10942, A0A4R2KVT0)
  S-adenosyl-L-homocysteine + H2O = L-homocysteine + adenosine [RHEA:21708]

Pathway: L-homocysteine biosynthesis (amino-acid biosynthesis) in Chromatocurvus halotolerans.
